# Vesicle trafficking > post-Golgi trafficking > vesicle tethering > GARP/EARP complexes > component VPS51/UNH

Organism: Triticum turgidum
Source: MapMan bin assignment (PLAZA 5.0)

Genes assigned to this bin (2):
- TRITD4Av1G182400
- TRITD4Bv1G022880

Identifier: 22.3.4.8.1
Parent bin: Vesicle trafficking > post-Golgi trafficking > vesicle tethering > GARP/EARP complexes
